Organism: Arenibacter troitsensis. Proteins placed by automatic annotation (unreviewed entries).

Sub-pathway: 2-amino-4-hydroxy-6-hydroxymethyl-7,8-dihydropteridine diphosphate from 7,8-dihydroneopterin triphosphate
Step 3 of 4: dihydroneopterin aldolase (EC 4.1.2.25). Genes: SAMN03080602_03802 (A0A1X7L6G6)
  7,8-dihydroneopterin = 6-hydroxymethyl-7,8-dihydropterin + glycolaldehyde [RHEA:10540]

Sub-pathway: 7,8-dihydrofolate from 2-amino-4-hydroxy-6-hydroxymethyl-7,8-dihydropteridine diphosphate and 4-aminobenzoate
Step 1 of 2: dihydropteroate synthase (EC 2.5.1.15). Genes: SAMN03080602_00733 (A0A1X7IF76)
  (7,8-dihydropterin-6-yl)methyl diphosphate + 4-aminobenzoate = 7,8-dihydropteroate + diphosphate [RHEA:19949]

Sub-pathway: 5,6,7,8-tetrahydrofolate from 7,8-dihydrofolate
Step 1 of 1: dihydrofolate reductase (EC 1.5.1.3). Genes: SAMN03080602_02792 (A0A1X7KD81)
  (6S)-5,6,7,8-tetrahydrofolate + NADP(+) = 7,8-dihydrofolate + NADPH + H(+) [RHEA:15009]

Not placed at a step:
Other members. Genes: SAMN03080602_00226 (A0A1X7HYY2)

Pathway: tetrahydrofolate biosynthesis (cofactor biosynthesis) in Arenibacter troitsensis.
